Organism: Arabidopsis thaliana
Source: MapMan bin assignment (Mercator4 X4, Ensembl Plants 39)

DNA helicase (1):
RCK

MSH4-MSH5 Holliday junction stabilizing heterodimer (2):
- MSH4 (MUTS-like protein 4)
- MSH5 (MUTS-homologue 5)

Transverse filament protein of synaptonemal complex (2):
- ZYP1b (Myosin heavy chain-related protein)
- ZYP1a (Myosin heavy chain-related protein)

SHOC1-PTD heterodimer (2):
- AT1G12790 (DNA ligase-like protein)
- SHOC1 (shortage in chiasmata 1)

Accessory protein (1):
- HEI10 (RING/U-box superfamily protein)

Accessory protein (1):
- AtSPO22 (Tetratricopeptide repeat (TPR)-like superfamily protein)

Double Holliday junction resolving protein (1):
- MLH3 (MUTL protein homolog 3)

Pachytene checkpoint protein (1):
AT4G24710

Accessory protein (1):
- AT1G04650 (holliday junction resolvase)

Accessory protein (1):
AT1G03180

MapMan bin: Cell cycle > mitosis and meiosis > meiotic recombination > meiotic crossover > class I interference-sensitive crossover pathway
Identifier: 13.3.6.5.1
Parent bin: Cell cycle > mitosis and meiosis > meiotic recombination > meiotic crossover
Child terms with annotated genes: Cell cycle > mitosis and meiosis > meiotic recombination > meiotic crossover > class I interference-sensitive crossover pathway > DNA helicase (RCK/MER3) (1); Cell cycle > mitosis and meiosis > meiotic recombination > meiotic crossover > class I interference-sensitive crossover pathway > MSH4-MSH5 Holliday junction stabilizing heterodimer (2); Cell cycle > mitosis and meiosis > meiotic recombination > meiotic crossover > class I interference-sensitive crossover pathway > transverse filament protein of synaptonemal complex (ZYP1/ZIP1) (2); Cell cycle > mitosis and meiosis > meiotic recombination > meiotic crossover > class I interference-sensitive crossover pathway > SHOC1-PTD heterodimer (2); Cell cycle > mitosis and meiosis > meiotic recombination > meiotic crossover > class I interference-sensitive crossover pathway > accessory protein (HEI10/ZIP3) (1); Cell cycle > mitosis and meiosis > meiotic recombination > meiotic crossover > class I interference-sensitive crossover pathway > accessory protein (SPO22/ZIP4) (1); Cell cycle > mitosis and meiosis > meiotic recombination > meiotic crossover > class I interference-sensitive crossover pathway > double Holliday junction resolving protein (MLH3) (1); Cell cycle > mitosis and meiosis > meiotic recombination > meiotic crossover > class I interference-sensitive crossover pathway > pachytene checkpoint protein (PCH2/CRC1) (1); Cell cycle > mitosis and meiosis > meiotic recombination > meiotic crossover > class I interference-sensitive crossover pathway > accessory protein (MEICA1) (1); Cell cycle > mitosis and meiosis > meiotic recombination > meiotic crossover > class I interference-sensitive crossover pathway > accessory protein (BVF1) (1)
